GRMZM2G097182 targets
Zea mays, PlantRegMap

Family: ERF
Method: promoter motif matches that lie in conserved elements or pass the FunTFBS conservation filter

Targets with a functional binding site (FunTFBS) (11):
AC209664.3_FG002, GRMZM2G009715, GRMZM2G058081, GRMZM2G087678, GRMZM2G126802, GRMZM2G155935, GRMZM2G167428, GRMZM2G177076, GRMZM2G331217, GRMZM2G375517, GRMZM2G506790

Targets with a motif in a conserved element (59):
AC190035.1_FG005, AC194452.3_FG001, AC194970.5_FG002, AC205413.4_FG002, AC206223.3_FG010, AC208110.2_FG001, AC212186.3_FG011, GRMZM2G000431, GRMZM2G007160, GRMZM2G021549, GRMZM2G025875, GRMZM2G031677, GRMZM2G031996, GRMZM2G032367, GRMZM2G040561, GRMZM2G050126, GRMZM2G051032, GRMZM2G063949, GRMZM2G066440, GRMZM2G068091, GRMZM2G070446, GRMZM2G071573, GRMZM2G073310, GRMZM2G097085, GRMZM2G099206,
GRMZM2G108090, GRMZM2G117164, GRMZM2G117786, GRMZM2G120839, GRMZM2G149800, GRMZM2G155343, GRMZM2G162531, GRMZM2G173472, GRMZM2G175504, GRMZM2G177631, GRMZM2G307173, GRMZM2G320305, GRMZM2G331723, GRMZM2G333408, GRMZM2G336888, GRMZM2G344573, GRMZM2G367714, GRMZM2G375064, GRMZM2G388778, GRMZM2G395728, GRMZM2G460950, GRMZM2G461948, GRMZM2G478929, GRMZM2G481184, GRMZM2G481187,
GRMZM2G544539, GRMZM2G555972, GRMZM5G825253, GRMZM5G838853, GRMZM5G863596, GRMZM5G874500, GRMZM5G884185, GRMZM5G888620, GRMZM5G898269
